One subsystem of EMBL GEMs Actinomadura atramentaria DSM 43919 SF2197, a genome-scale metabolic model of Actinomadura atramentaria DSM 43919 SF2197: 6 reactions and 8 genes.
The model file names no subsystems; reactions are grouped by the subsystem or pathway that their identifiers have in BiGG, VMH, KEGG or MetaCyc, so a group may be only a fragment of its pathway.

reaction | equation | compartment | EC | gene rule | PMID
Glutamine synthetase | ATP + L-Glutamate + Ammonium → ADP + L-Glutamine + H+ + Phosphate | cytosol | 6.3.1.2 | WP_019630913.1 or WP_019631236.1 | -
Glutaminase | L-Glutamine + H2O → L-Glutamate + Ammonium | cytosol | 6.3.5.5 | WP_019634120.1 | -
Glutamate Decarboxylase | L-Glutamate + H+ → 4-Aminobutanoate + CO2 | cytosol | 4.1.1.15 | WP_019631551.1 | -
Glutamate dehydrogenase  NAD | L-Glutamate + H2O + NAD+ → 2-Oxoglutarate + H+ + NADH + Ammonium | cytosol | 1.4.1.4 | WP_019629200.1 | -
Glutamate dehydrogenase (NADP) | L-Glutamate + H2O + NADP+ ⇌ 2-Oxoglutarate + H+ + NADPH + Ammonium | cytosol | 1.4.1.4 | WP_019630230.1 | -
Glutamate synthase (NADPH) | 2-Oxoglutarate + L-Glutamine + H+ + NADPH → 2 L-Glutamate + NADP+ | cytosol | 1.4.1.13 | WP_019630672.1 and WP_026341271.1 | -

Subsystem: Glutamate metabolism